Riboflavin metabolism - Mercenaria mercenaria (northern quahog)
KEGG pathway mmer00740
Organism: Mercenaria mercenaria (northern quahog) (Eukaryotes > Animals > other Protostomes > Mollusks)
Derived from the reference map by orthology, which does not show that the pathway is active here.
Class: Metabolism > Metabolism of cofactors and vitamins

## Reactions
- FMN => FAD. ATP + FMN <=> Diphosphate + FAD (R00161, EC 2.7.7.2). Catalysed by FAD synthetase: 123536176.
- FMN => Riboflavin. FMN + H2O <=> Riboflavin + Orthophosphate (R00548, EC 3.1.3.2). Catalysed by tartrate-resistant acid phosphatase type 5: 123523344, 123523983, 123523985, 123524366; low molecular weight phosphotyrosine protein phosphatase: 123536505; lysosomal acid phosphatase: 123522827, 123531243.
